# Phytohormone action > ethylene > perception and signal transduction > EIN3 transcription factor activity > transcription factor (EIN3/EIL)

Organism: Solanum lycopersicum
Source: MapMan bin assignment (MapMan store resource 539)

Genes assigned to this bin (4):
EIL4, EIL2, EIL3, EIL1

Identifier: 11.5.2.8.1
Parent bin: Phytohormone action > ethylene > perception and signal transduction > EIN3 transcription factor activity
